Helicobacter pylori 7.13_R2a
============================

Carbohydrate-active enzymes of this genome, by CAZy family (locus or protein name [GenBank protein]).
Taxonomy ID: 210
Lineage: cellular organisms; Bacteria; Pseudomonadati; Campylobacterota; Epsilonproteobacteria; Campylobacterales; Helicobacteraceae; Helicobacter
Glycoside Hydrolases (GH) in 3 proteins; GlycosylTransferases (GT) in 22 proteins; Carbohydrate Esterases (CE) in 1 proteins; Carbohydrate-Binding Modules (CBM) in 1 proteins

GH23 (1): BXP02_04070 [AVG91435.1]
GH23+CBM50 (1): BXP02_07880 [AVG92097.1]
GH33 (1): BXP02_03740 [AVG91374.1]
GT2 (1): BXP02_07030 [AVG91959.1]
GT4 (1): BXP02_02265 [AVG91136.1]
GT8 (4): BXP02_06740 [AVG91905.1]; BXP02_06505 [AVG91862.1]; BXP02_01895 [AVG91073.1]; BXP02_07520 [AVG92039.1]
GT9 (4): BXP02_01440 (WaaF) [AVG90990.1]; BXP02_06145 (WaaC) [AVG91801.1]; BXP02_05285 [AVG91644.1]; BXP02_00925 [AVG90903.1]
GT11 (2): BXP02_07070 (fragment) [AVG91967.1]; BXP02_07075 (fragment) [AVG91968.1]
GT19 (1): BXP02_05170 [AVG91626.1]
GT25 (3): BXP02_04865 [AVG91571.1]; BXP02_04975 [AVG91589.1]; BXP02_03935 [AVG91409.1]
GT28 (1): BXP02_01630 (MurG) [AVG91025.1]
GT30 (1): BXP02_02835 [AVG91222.1]
GT51 (1): BXP02_03830 [AVG91390.1]
GT119 (2): BXP02_04545 [AVG92186.1]; BXP02_07940 [AVG92109.1]
GT121 (1): BXP02_05525 [AVG91687.1]
CE11 (1): BXP02_05590 [AVG91699.1]